Type II secretion/Type IV pili in Rippkaea orientalis PCC 8801

Genome GCF_000021805.1 (Cyanobacteriota); 11 of 27 orthologous groups present.

- GspE, Type II secretion system/type IV pilus assembly ATPase GspE/PulE/PilB (COG2804): PCC8801_RS06195 (WP_012594607.1, 747 aa), PCC8801_RS07835 (WP_012594935.1, 673 aa)
- GspF, Type II secretion system/type IV pilus membrane platform protein GspF/PulF/PilC (COG1459): PCC8801_RS07845 (WP_012594937.1, 404 aa)
- GspL, Type II secretion system/type IV pilus alignment protein GspL/PulL/PilM (COG4972): PCC8801_RS20385 (WP_015785152.1, 369 aa)
- GspM, Type II secretion system/type IV pilus alignment protein GspM/PulM/PilN (COG3166): PCC8801_RS20380 (WP_015785151.1, 241 aa)
- GspO, Type II secretion system/type IV prepilin peptidase GspO/PulO/PilD (COG1989): PCC8801_RS01010 (WP_012593585.1, 270 aa)
- GspO, Type II secretion system/type IV prepilin peptidase GspO/PulO/PilD (COG2165): PCC8801_RS04580 (WP_012594285.1, 186 aa), PCC8801_RS08315 (WP_012595032.1, 171 aa), PCC8801_RS12335 (WP_012595797.1, 176 aa), PCC8801_RS17280 (WP_012596771.1, 177 aa)
- ComE, Type II secretion system/DNA uptake membrane channel ComE/HofQ (COG4796): PCC8801_RS20370 (WP_015957307.1, 743 aa)
- PilF, Type IV pilus assembly pilotin PilF, contains TPR repeats (COG3063): PCC8801_RS02285 (WP_012593834.1, 1195 aa), PCC8801_RS14390 (WP_012596210.1, 249 aa), PCC8801_RS16120 (WP_012596541.1, 304 aa), PCC8801_RS20690 (WP_015957326.1, 363 aa)
- PilT, Type IV pilus retraction ATPase PilT/PilU (COG2805): PCC8801_RS07840 (WP_041229755.1, 370 aa), PCC8801_RS13545 (WP_012596045.1, 434 aa)
- PilV, Type IV pilus minor pilin/pseudopilin PilV (COG4967): PCC8801_RS08310 (WP_012595031.1, 191 aa)
- PilW, Type IV pilus minor pilin/pseudopilin PilW (COG4966): PCC8801_RS08320 (WP_012595033.1, 395 aa)
Not found in this genome: EpsS (COG6003), FimT (COG4970), GspC (COG3031), GspD (COG1450), GspN (COG6001), GspS (COG6002), PulJ (COG4795), PilO (COG3167), FimV (COG3170), PilA (COG4969), PilE (COG4968), PilJ (COG6004), PilX (COG4726), PilY1 (COG3419), PilX2 (COG6006), PilY2 (COG6005)
